MapMan bin: Protein homeostasis > ubiquitin-proteasome system > ubiquitin-fold protein conjugation > SUMO conjugation (sumoylation) > SUMO activating E1 heterodimer > small component SAE1
Species: Musa acuminata
Database: MapMan bin assignment (PLAZA 5.0)
Identifier: 19.2.2.2.2.1
Parent bin: Protein homeostasis > ubiquitin-proteasome system > ubiquitin-fold protein conjugation > SUMO conjugation (sumoylation) > SUMO activating E1 heterodimer

Genes assigned to this bin (1):
- Ma06_g21910
